Toll-like receptor signaling pathway - Battus philenor (pipe-vine swallowtail)
KEGG pathway bphi04620
Organism: Battus philenor (pipe-vine swallowtail) (Eukaryotes > Animals > Insects > Lepidoptera)
The steps and any description are KEGG's general ones. This genome's genes are matched to them by orthology.
Class: Organismal Systems > Immune system

[Interactions and regulation (reference wiring, genes placed by orthology)]
  Mtl/RhoL/137932515 [RAC1] activates Pi3K92E/Pi3K21B.
  Pi3K92E/Pi3K21B indirectly activates Akt.
  Akt indirectly activates 137927606 [NFKB1]/137931894 [NFKB1].
  Myd88 activates Fadd and the complex of pll + 137931547 [IRAK4].
  Fadd activates Dredd.
  The complex of pll + 137931547 [IRAK4] activates 137928817 [TRAF6].
  137928817 [TRAF6] activates Tak1.
  Tak1 activates IKKbeta, lic and Mkk4/hep by phosphorylation.
  IKKbeta phosphorylates cact.
  cact inhibits 137927606 [NFKB1]/137931894 [NFKB1].
  Mkk4/hep phosphorylates bsk.
  bsk phosphorylates Jra.
  lic phosphorylates P38mapk.
  P38mapk activates Jra.
  Myd88 activates 137928817 [TRAF6].
  tab1 binds Tab2 and Tak1.
  IKKbeta activates 137927606 [NFKB1]/137931894 [NFKB1].
  137928817 [TRAF6] activates Tak1.
  Dsor1 phosphorylates rl.
  rl activates Jra.
  Myd88 activates pll.
  Traf-like activates IKKepsilon.
  137931547 [IRAK4] binds 137928817 [TRAF6].
  137931547 [IRAK4] activates pll by phosphorylation.

[Genes]
  Mtl (137927446): (RefSeq) ras-related C3 botulinum toxin substrate 1 [K04392]
  RhoL (137929300): (RefSeq) ras-like GTP-binding protein RhoL [K04392]
  137932515: ras-related C3 botulinum toxin substrate 2 [K04392]
  Pi3K92E (137930672): (RefSeq) phosphatidylinositol 4,5-bisphosphate 3-kinase catalytic subunit delta isoform [K00922; EC 2.7.1.153]
  Pi3K21B (137932661): (RefSeq) phosphatidylinositol 3-kinase regulatory subunit gamma [K02649]
  Akt (137930969): (RefSeq) RAC serine/threonine-protein kinase [K04456; EC 2.7.11.1]
  137923745: toll-interacting protein-like [K05402]
  Myd88 (137930491): (RefSeq) myeloid differentiation primary response protein MyD88 [K04729]
  Fadd (137931295): (RefSeq) fas-associated death domain protein [K02373]
  Dredd (137930222): (RefSeq) caspase-8 [K04398; EC 3.4.22.61]
  137931547: uncharacterized protein [K04733; EC 2.7.11.1]
  pll (137925984): (RefSeq) serine/threonine-protein kinase pelle [K04730; EC 2.7.11.1]
  137928817: TNF receptor-associated factor 6-like isoform X1 [K03175; EC 2.3.2.27]
  tab1 (137925991): TGF-beta-activated kinase 1 and MAP3K7-binding protein 1-like [K04403]
  Tab2 (137918721): (RefSeq) uncharacterized protein Tab2 isoform X1 [K04404]
  Tak1 (137918615): mitogen-activated protein kinase kinase kinase 7-like isoform X1 [K04427; EC 2.7.11.25]
  IKKbeta (137931619): (RefSeq) inhibitor of nuclear factor kappa-B kinase subunit alpha [K07209; EC 2.7.11.10]
  cact (137932617): NF-kappa-B inhibitor epsilon-like [K04734]
  137927606: LOW QUALITY PROTEIN: nuclear factor NF-kappa-B p110 subunit-like [K02580]
  137931894: nuclear factor NF-kappa-B p110 subunit-like [K02580]
  Dsor1 (137923167): (RefSeq) dual specificity mitogen-activated protein kinase kinase dSOR1 [K04368; EC 2.7.12.2]
  rl (137930656): (RefSeq) mitogen-activated protein kinase 1 [K04371; EC 2.7.11.24]
  lic (137932105): (RefSeq) dual specificity mitogen-activated protein kinase kinase 6 [K04432; EC 2.7.12.2]
  Mkk4 (137931973): (RefSeq) dual specificity mitogen-activated protein kinase kinase 4 [K04430; EC 2.7.12.2]
  hep (137929452): (RefSeq) dual specificity mitogen-activated protein kinase kinase 7 isoform X1 [K04431; EC 2.7.12.2]
  P38mapk (137927115): mitogen-activated protein kinase p38b-like isoform X1 [K04441; EC 2.7.11.24]
  bsk (137919069): (RefSeq) stress-activated protein kinase JNK isoform X1 [K04440; EC 2.7.11.24]
  Jra (137921290): (RefSeq) transcription factor JunD [K04448]
  IKKepsilon (137921761): (RefSeq) inhibitor of nuclear factor kappa-B kinase subunit epsilon [K05410; EC 2.7.11.10]
  Traf-like (137923786): (RefSeq) TNF receptor-associated factor 2 [K03174]
